Protein modification > phosphorylation > TKL protein kinase superfamily > protein kinase (LRR-XIV)
Schrenkiella parvula, MapMan bin assignment (PLAZA 5.0)

Identifier: 18.4.1.14
Parent bin: Protein modification > phosphorylation > TKL protein kinase superfamily

Genes assigned to this bin (2):
- Sp3g29440
- Sp7g02900
